Fructose and mannose metabolism - Nakamurella multipartita
KEGG pathway nml00051
Organism: Nakamurella multipartita (Prokaryotes > Bacteria > Actinomycetota > Nakamurella)
Projected from a reference pathway through KEGG orthologs, so not all of it need apply to this organism.
Class: Metabolism > Carbohydrate metabolism

GDP-Man biosynthesis, Fru-6P => GDP-Man (module M01000, complete in this genome)
(1) D-Fructose 6-phosphate <=> D-Mannose 6-phosphate. D-Mannose 6-phosphate <=> D-Fructose 6-phosphate (R00772, EC 5.3.1.8). Catalysed by mannose-6-phosphate isomerase: Namu_2253, Namu_4165.
(2) D-Mannose 6-phosphate <=> D-Mannose 1-phosphate (R01818, EC 5.4.2.8). Catalysed by phosphomannomutase: Namu_1352, Namu_4168.
(3) D-Mannose 1-phosphate => GDP-mannose. GTP + D-Mannose 1-phosphate <=> Diphosphate + GDP-mannose (R00885, EC 2.7.7.13). Catalysed by mannose-1-phosphate guanylyltransferase: Namu_4179.

Further reactions
  D-Fructose => D-Fructose 6-phosphate. ATP + D-Fructose <=> ADP + D-Fructose 6-phosphate (R00760, EC 2.7.1.4). Catalysed by fructokinase: Namu_0223.
  D-Fructose 6-phosphate => D-Fructose 1,6-bisphosphate. ATP + D-Fructose 6-phosphate <=> ADP + D-Fructose 1,6-bisphosphate (R00756, EC 2.7.1.11). Catalysed by 6-phosphofructokinase 1: Namu_0057, Namu_0124.
  D-Fructose 1,6-bisphosphate => D-Fructose 6-phosphate. D-Fructose 1,6-bisphosphate + H2O <=> D-Fructose 6-phosphate + Orthophosphate (R00762, EC 3.1.3.11). Catalysed by fructose-1,6-bisphosphatase II: Namu_5172, Namu_5302.
  D-Fructose 6-phosphate <=> D-Fructose 1,6-bisphosphate. Diphosphate + D-Fructose 6-phosphate <=> Orthophosphate + D-Fructose 1,6-bisphosphate (R00764, EC 2.7.1.90). Catalysed by diphosphate-dependent phosphofructokinase: Namu_1832.
  D-Fructose 1,6-bisphosphate <=> D-Glyceraldehyde 3-phosphate. D-Fructose 1,6-bisphosphate <=> Glycerone phosphate + D-Glyceraldehyde 3-phosphate (R01068, EC 4.1.2.13). Catalysed by fructose-bisphosphate aldolase, class II: Namu_3438, Namu_5147.
  D-Glyceraldehyde 3-phosphate <=> Glycerone phosphate (R01015, EC 5.3.1.1). Catalysed by triosephosphate isomerase (TIM): Namu_0012, Namu_2802, Namu_3315.
  D-Fructose 1-phosphate <=> Glycerone phosphate + D-Glyceraldehyde (R02568, EC 4.1.2.13). Catalysed by fructose-bisphosphate aldolase, class II: Namu_3438, Namu_5147.
  D-Fructose 1-phosphate => D-Fructose 1,6-bisphosphate. ATP + D-Fructose 1-phosphate <=> ADP + D-Fructose 1,6-bisphosphate (R13203, EC 2.7.1.56). Catalysed by 1-phosphofructokinase: Namu_2176.
  D-Sorbitol <=> D-Fructose. D-Sorbitol + NAD+ <=> D-Fructose + NADH + H+ (R00875, EC 1.1.1.14). Catalysed by L-iditol 2-dehydrogenase: Namu_1529, Namu_1530, Namu_3324, Namu_4289.
  alpha-D-Glucose <=> D-Fructose (R00878, EC 5.3.1.5). Catalysed by xylose isomerase: Namu_0181.
  D-Allose 6-phosphate <=> D-Allulose 6-phosphate (R09030, EC 5.3.1.6). Catalysed by ribose 5-phosphate isomerase B: Namu_0829, Namu_0881, Namu_2335.
  D-Mannitol 1-phosphate <=> D-Fructose 6-phosphate. D-Mannitol 1-phosphate + NAD+ <=> D-Fructose 6-phosphate + NADH + H+ (R00758, EC 1.1.1.17). Catalysed by mannitol-1-phosphate 5-dehydrogenase: Namu_0056.
  Mannitol <=> D-Fructose. Mannitol + NAD+ <=> D-Fructose + NADH + H+ (R00868, EC 1.1.1.67). Catalysed by mannitol 2-dehydrogenase: Namu_3962.
  D-Mannitol 1-phosphate <=> Mannitol. D-Mannitol 1-phosphate + H2O <=> Mannitol + Orthophosphate (R02167, EC 3.1.3.22). Catalysed by mannitol-1-/sugar-/sorbitol-6-phosphatase: Namu_3972, Namu_4663.
  Mannitol => D-Mannitol 1-phosphate. Protein N(pi)-phospho-L-histidine + Mannitol <=> Protein histidine + D-Mannitol 1-phosphate (R02704, EC 2.7.1.197). Catalysed by mannitol PTS system EIIA component: Namu_0055, Namu_4769; mannitol PTS system EIICBA or EIICB component: Namu_0054, Namu_4768.

Modules complete in this genome
  GDP-Man biosynthesis, Fru-6P => GDP-Man (M01000)
